MapMan bin: Protein modification > glycosylation > N-linked glycosylation > complex N-glycan maturation > class-I glucosidase I
Species: Actinidia chinensis
Database: MapMan bin assignment (PLAZA 5.0)
Identifier: 18.1.1.6.1
Parent bin: Protein modification > glycosylation > N-linked glycosylation > complex N-glycan maturation

Genes assigned to this bin (1):
- Actinidia20697
